# Lysine degradation - Marinitoga piezophila
KEGG pathway mpz00310
Organism: Marinitoga piezophila (Prokaryotes > Bacteria > Thermotogota > Marinitoga)
Projected from a reference pathway through KEGG orthologs, so not all of it need apply to this organism.
Class: Metabolism > Amino acid metabolism

Reactions:
* (S)-3-Hydroxybutanoyl-CoA <=> Acetoacetyl-CoA. (S)-3-Hydroxybutanoyl-CoA + NAD+ <=> Acetoacetyl-CoA + NADH + H+ (R01975, EC 1.1.1.35). Catalysed by 3-hydroxyacyl-CoA dehydrogenase: Marpi_0526.
* Acetoacetyl-CoA => Acetyl-CoA. 2 Acetyl-CoA <=> CoA + Acetoacetyl-CoA (R00238, EC 2.3.1.9). Catalysed by acetyl-CoA C-acetyltransferase: Marpi_0485.
* Enzyme N6-(dihydrolipoyl)lysine => Enzyme N6-(lipoyl)lysine. Enzyme N6-(dihydrolipoyl)lysine + NAD+ <=> Enzyme N6-(lipoyl)lysine + NADH + H+ (R07618, EC 1.8.1.4). Catalysed by dihydrolipoyl dehydrogenase: Marpi_0024.
* L-Lysine <=> (3S)-3,6-Diaminohexanoate (R00461, EC 5.4.3.2). Catalysed by lysine 2,3-aminomutase: Marpi_0478.
* (3S)-3,6-Diaminohexanoate <=> (3S,5S)-3,5-Diaminohexanoate (R03275, EC 5.4.3.3). Catalysed by beta-lysine 5,6-aminomutase alpha subunit: Marpi_0482; beta-lysine 5,6-aminomutase beta subunit: Marpi_0483.
* (3S,5S)-3,5-Diaminohexanoate <=> (S)-5-Amino-3-oxohexanoic acid. (3S,5S)-3,5-Diaminohexanoate + H2O + NAD+ <=> (S)-5-Amino-3-oxohexanoic acid + Ammonia + NADH + H+ (R03349, EC 1.4.1.11). Catalysed by L-erythro-3,5-diaminohexanoate dehydrogenase: Marpi_0477.
* (S)-5-Amino-3-oxohexanoic acid => Acetoacetate + L-3-Aminobutyryl-CoA. (S)-5-Amino-3-oxohexanoic acid + Acetyl-CoA <=> L-3-Aminobutyryl-CoA + Acetoacetate (R10564, EC 2.3.1.247). Catalysed by 3-keto-5-aminohexanoate cleavage enzyme: Marpi_0476.
* L-3-Aminobutyryl-CoA => Crotonoyl-CoA. L-3-Aminobutyryl-CoA <=> Crotonoyl-CoA + Ammonia (R03030, EC 4.3.1.14). Catalysed by 3-aminobutyryl-CoA ammonia-lyase: Marpi_0475.
* Acetoacetate + Butanoyl-CoA => Acetoacetyl-CoA. Butanoyl-CoA + Acetoacetate <=> Butanoic acid + Acetoacetyl-CoA (R01365, EC 2.8.3.9). Catalysed by acetate CoA/acetoacetate CoA-transferase alpha subunit: Marpi_0473; acetate CoA/acetoacetate CoA-transferase beta subunit: Marpi_0474.
* D-Lysine <=> (2R,5S)-2,5-Diaminohexanoate (R02852, EC 5.4.3.3). Catalysed by beta-lysine 5,6-aminomutase alpha subunit: Marpi_0482; beta-lysine 5,6-aminomutase beta subunit: Marpi_0483.
* (2R,5S)-2,5-Diaminohexanoate <=> 2-Amino-5-oxohexanoate. (2R,5S)-2,5-Diaminohexanoate + H2O + NAD+ <=> 2-Amino-5-oxohexanoate + Ammonia + NADH + H+ (R04687, EC 1.4.1.12). Catalysed by 2,4-diaminopentanoate dehydrogenase: Marpi_1533.
* (2R,5S)-2,5-Diaminohexanoate <=> 2-Amino-5-oxohexanoate. (2R,5S)-2,5-Diaminohexanoate + H2O + NADP+ <=> 2-Amino-5-oxohexanoate + Ammonia + NADPH + H+ (R04688, EC 1.4.1.12). Catalysed by 2,4-diaminopentanoate dehydrogenase: Marpi_1533.
